Organism: Citrus unshiu. Proteins placed by automatic annotation (unreviewed entries).

Other members. Genes: CUMW_193000 (A0A2H5Q3K7)

Pathway: sphingolipid metabolism (lipid metabolism) in Citrus unshiu.
